Glycolysis in Diaporthe ampelina

Class: Carbohydrate degradation. Proteins placed by automatic annotation (unreviewed entries).

Sub-pathway: D-glyceraldehyde 3-phosphate and glycerone phosphate from D-glucose
Step 1 of 4: hexokinase (EC 2.7.1.1); glucokinase (EC 2.7.1.2). Genes: UCDDA912_g03456 (A0A0G2FRA9)
  D-glucose + ATP = D-glucose 6-phosphate + ADP + H(+) [RHEA:17825]
  a D-hexose + ATP = a D-hexose 6-phosphate + ADP + H(+) [RHEA:22740]
  D-fructose + ATP = D-fructose 6-phosphate + ADP + H(+) [RHEA:16125]
Step 1 of 4: hexokinase (EC 2.7.1.1). Genes: UCDDA912_g05905 (A0A0G2FI22)
  a D-hexose + ATP = a D-hexose 6-phosphate + ADP + H(+) [RHEA:22740]
  D-fructose + ATP = D-fructose 6-phosphate + ADP + H(+) [RHEA:16125]
Step 2 of 4: glucose-6-phosphate isomerase (EC 5.3.1.9). Genes: pgi (UCDDA912_g06041, A0A0G2I1P3)
  alpha-D-glucose 6-phosphate = beta-D-fructose 6-phosphate [RHEA:11816]
Step 3 of 4: 6-phosphofructokinase (EC 2.7.1.11). Genes: UCDDA912_g02398 (A0A0G2FTZ2)
  beta-D-fructose 6-phosphate + ATP = beta-D-fructose 1,6-bisphosphate + ADP + H(+) [RHEA:16109]
Step 4 of 4: fructose-bisphosphate aldolase (EC 4.1.2.13). Genes: UCDDA912_g09699 (A0A0G2H558), UCDDA912_g01756 (A0A0G2HUJ0), UCDDA912_g00819 (A0A0G2HWI4), UCDDA912_g00746 (A0A0G2HWS5)
  beta-D-fructose 1,6-bisphosphate = D-glyceraldehyde 3-phosphate + dihydroxyacetone phosphate [RHEA:14729]

Sub-pathway: D-glyceraldehyde 3-phosphate from glycerone phosphate
Step 1 of 1: triose-phosphate isomerase (EC 5.3.1.1). Genes: UCDDA912_g09870 (A0A0G2F7K6), UCDDA912_g09696 (A0A0G2HQB4)
  D-glyceraldehyde 3-phosphate = dihydroxyacetone phosphate [RHEA:18585]

Sub-pathway: pyruvate from D-glyceraldehyde 3-phosphate
Step 1 of 5: glyceraldehyde-3-phosphate dehydrogenase (phosphorylating) (EC 1.2.1.12); glyceraldehyde-3-phosphate dehydrogenase (NAD(P)(+)) (phosphorylating) (EC 1.2.1.59). Genes: UCDDA912_g02559 (A0A0G2FTU5)
  D-glyceraldehyde 3-phosphate + phosphate + NAD(+) = (2R)-3-phospho-glyceroyl phosphate + NADH + H(+) [RHEA:10300]
Step 3 of 5: phosphoglycerate mutase (2,3-diphosphoglycerate-dependent) (EC 5.4.2.11); phosphoglycerate mutase (2,3-diphosphoglycerate-independent) (EC 5.4.2.12). Genes: UCDDA912_g09108 (A0A0G2HS12)
  (2R)-2-phosphoglycerate = (2R)-3-phosphoglycerate [RHEA:15901]
Step 4 of 5: phosphopyruvate hydratase (EC 4.2.1.11). Genes: UCDDA912_g03412 (A0A0G2FRN5)
  (2R)-2-phosphoglycerate = phosphoenolpyruvate + H2O [RHEA:10164]
Step 5 of 5: pyruvate kinase (EC 2.7.1.40). Genes: UCDDA912_g05009 (A0A0G2FM10)
  pyruvate + ATP = phosphoenolpyruvate + ADP + H(+) [RHEA:18157]

Not placed at a step:
Other members. Genes: UCDDA912_g05843 (A0A0G2FJ93), UCDDA912_g00729 (A0A0G2FYU5), UCDDA912_g05077 (A0A0G2HIN2)
